# HMGN4
Organism: Homo sapiens
Evidence: text mining, prediction, high-throughput screens or automatic expansion of pathway diagrams; not curated as such by hand
Identifier: O00479
Protein name: High mobility group nucleosome-binding domain-containing protein 4

Text-mined or predicted regulation:
- AR (Androgen receptor) regulates transcription of HMGN4 [HTRIdb, PAZAR, DoRothEA confidence D; PMID 20610535]
- Transcription factors without a cited paper, each regulates transcription of HMGN4: ADNP, ARID3A, ATF2, ATF3, CREB1, DEAF1, ELF1, FOXK2, FOXM1, GABPA, HHEX, HMBOX1, HNF1B, IRF2, MBD1, MEF2A, MXI1, MYBL2, MYCN, NR2F2, NR2F6, RFX5, RXRA, SOX13, SREBF2, STAT5A, TCF7, TCF7L2, TEAD4, YY1, ZBTB11, ZC3H8, ZHX1, ZNF217, ZNF274, ZNF384, ZNF766 [ReMap, DoRothEA confidence D]; BDP1, EP300, FOXA2, GTF2B, HSF1, POLR3A [ENCODE-proximal]; CEBPA, E2F4, FOS, FOXA1, FOXP1, HNF4A, PRDM14, TFAP2C [PAZAR, DoRothEA confidence D]; CTCF, STAT1 [ARACNe-GTEx, PAZAR, DoRothEA confidence D]; E2F1 [RegNetwork, TRED, DoRothEA confidence D]; ETS1 [PAZAR, ReMap, DoRothEA confidence B]; MAX [JASPAR, ReMap, DoRothEA confidence C]; TBP [ENCODE-proximal, ReMap, DoRothEA confidence D]; ZEB1 [ARACNe-GTEx, ReMap, DoRothEA confidence C]